Organism: Gymnopilus dilepis. Proteins placed by automatic annotation (unreviewed entries).

Other members. Genes: CVT26_001998 (A0A409VEL9)

Pathway: UMP biosynthesis via salvage pathway (pyrimidine metabolism) in Gymnopilus dilepis.
